L-alanine degradation via transaminase pathway in Viridothelium virens

Class: Amino-acid degradation. Proteins placed by automatic annotation (unreviewed entries).

Other members. Genes: EV356DRAFT_513819 (A0A6A6HPW3)
